A KEGG organism pathway
Organism: Algimonas porphyrae (Prokaryotes > Bacteria > Alphaproteobacteria > Algimonas)
Projected from a reference pathway through KEGG orthologs, so not all of it need apply to this organism.
Only part of this genome's gene assignments is listed here.

[Reactions]
- L-Tyrosine => L-Tyrosyl-tRNA(Tyr). ATP + L-Tyrosine + tRNA(Tyr) <=> AMP + Diphosphate + L-Tyrosyl-tRNA(Tyr) (R02918, EC 6.1.1.1). Catalysed by tyrosyl-tRNA synthetase: tyrS (AB6B39_08670).
- L-Alanine => L-Alanyl-tRNA. ATP + L-Alanine + tRNA(Ala) <=> AMP + Diphosphate + L-Alanyl-tRNA (R03038, EC 6.1.1.7). Catalysed by alanyl-tRNA synthetase: alaS (AB6B39_05165).
- L-Arginine => L-Arginyl-tRNA(Arg). ATP + L-Arginine + tRNA(Arg) <=> AMP + Diphosphate + L-Arginyl-tRNA(Arg) (R03646, EC 6.1.1.19). Catalysed by arginyl-tRNA synthetase: argS (AB6B39_06165).
- L-Asparaginyl-tRNA(Asn) => L-Aspartyl-tRNA(Asn). L-Asparaginyl-tRNA(Asn) + L-Glutamate + Orthophosphate + ADP <=> L-Aspartyl-tRNA(Asn) + L-Glutamine + ATP + H2O (R04212, EC 6.3.5.6). Catalysed by aspartyl-tRNA(Asn)/glutamyl-tRNA(Gln) amidotransferase subunit A: gatA (AB6B39_12870); aspartyl-tRNA(Asn)/glutamyl-tRNA(Gln) amidotransferase subunit B: gatB (AB6B39_12860); aspartyl-tRNA(Asn)/glutamyl-tRNA(Gln) amidotransferase subunit C: gatC (AB6B39_12875).
- L-Cysteine => L-Cysteinyl-tRNA(Cys). ATP + L-Cysteine + tRNA(Cys) <=> AMP + Diphosphate + L-Cysteinyl-tRNA(Cys) (R03650, EC 6.1.1.16). Catalysed by cysteinyl-tRNA synthetase: cysS (AB6B39_13860).
- Glutaminyl-tRNA => L-Glutamyl-tRNA(Gln). Glutaminyl-tRNA + L-Glutamate + Orthophosphate + ADP <=> L-Glutamyl-tRNA(Gln) + L-Glutamine + ATP + H2O (R03905, EC 6.3.5.7). Catalysed by aspartyl-tRNA(Asn)/glutamyl-tRNA(Gln) amidotransferase subunit A: gatA; aspartyl-tRNA(Asn)/glutamyl-tRNA(Gln) amidotransferase subunit B: gatB; aspartyl-tRNA(Asn)/glutamyl-tRNA(Gln) amidotransferase subunit C: gatC.
- Glycine => Glycyl-tRNA(Gly). ATP + Glycine + tRNA(Gly) <=> AMP + Diphosphate + Glycyl-tRNA(Gly) (R03654, EC 6.1.1.14). Catalysed by glycyl-tRNA synthetase alpha chain: AB6B39_10815; glycyl-tRNA synthetase beta chain: glyS (AB6B39_10805).
- L-Histidine => L-Histidyl-tRNA(His). ATP + L-Histidine + tRNA(His) <=> AMP + Diphosphate + L-Histidyl-tRNA(His) (R03655, EC 6.1.1.21). Catalysed by histidyl-tRNA synthetase: hisS (AB6B39_15100).
- L-Isoleucine => L-Isoleucyl-tRNA(Ile). ATP + L-Isoleucine + tRNA(Ile) <=> AMP + Diphosphate + L-Isoleucyl-tRNA(Ile) (R03656, EC 6.1.1.5). Catalysed by isoleucyl-tRNA synthetase: ileS (AB6B39_12280).
- L-Leucine => L-Leucyl-tRNA. ATP + L-Leucine + tRNA(Leu) <=> AMP + Diphosphate + L-Leucyl-tRNA (R03657, EC 6.1.1.4). Catalysed by leucyl-tRNA synthetase: leuS (AB6B39_01890).
- L-Methionine => L-Methionyl-tRNA. ATP + L-Methionine + tRNA(Met) <=> AMP + Diphosphate + L-Methionyl-tRNA (R03659, EC 6.1.1.10). Catalysed by methionyl-tRNA synthetase: metG (AB6B39_14340).
- L-Methionyl-tRNA + 10-Formyltetrahydrofolate <=> Tetrahydrofolate + N-Formylmethionyl-tRNA (R03940, EC 2.1.2.9). Catalysed by methionyl-tRNA formyltransferase: fmt (AB6B39_13005).
- L-Phenylalanine => L-Phenylalanyl-tRNA(Phe). ATP + L-Phenylalanine + tRNA(Phe) <=> AMP + Diphosphate + L-Phenylalanyl-tRNA(Phe) (R03660, EC 6.1.1.20). Catalysed by phenylalanyl-tRNA synthetase alpha chain: pheS (AB6B39_01075); phenylalanyl-tRNA synthetase beta chain: pheT (AB6B39_01085).
- L-Serine => L-Seryl-tRNA(Ser). ATP + L-Serine + tRNA(Ser) <=> AMP + Diphosphate + L-Seryl-tRNA(Ser) (R03662, EC 6.1.1.11). Catalysed by seryl-tRNA synthetase: serS (AB6B39_08080).
- L-Threonine => L-Threonyl-tRNA(Thr). ATP + L-Threonine + tRNA(Thr) <=> AMP + Diphosphate + L-Threonyl-tRNA(Thr) (R03663, EC 6.1.1.3). Catalysed by threonyl-tRNA synthetase: thrS (AB6B39_06065).
- L-Tryptophan => L-Tryptophanyl-tRNA(Trp). ATP + L-Tryptophan + tRNA(Trp) <=> AMP + Diphosphate + L-Tryptophanyl-tRNA(Trp) (R03664, EC 6.1.1.2). Catalysed by tryptophanyl-tRNA synthetase: trpS (AB6B39_02250).
- L-Aspartate => L-Aspartyl-tRNA(Asp). tRNA(Asp) + L-Aspartate + ATP <=> L-Aspartyl-tRNA(Asp) + Diphosphate + AMP (R05577, EC 6.1.1.12). Catalysed by aspartyl-tRNA synthetase: aspS (AB6B39_12305).
- L-Glutamate => L-Glutamyl-tRNA(Glu). tRNA(Glu) + L-Glutamate + ATP <=> L-Glutamyl-tRNA(Glu) + Diphosphate + AMP (R05578, EC 6.1.1.17). Catalysed by glutamyl-tRNA synthetase: gltX (AB6B39_08950), gltX (AB6B39_10170).
- L-Serine => L-Seryl-tRNA(Sec). ATP + L-Serine + tRNA(Sec) <=> AMP + Diphosphate + L-Seryl-tRNA(Sec) (R08218, EC 6.1.1.11). Catalysed by seryl-tRNA synthetase: serS.

[Other genes on the map]
- AB6B39_12630: tRNA-Tyr [K14236]

Name of this pathway: Aminoacyl-tRNA biosynthesis - Algimonas porphyrae
KEGG pathway apop00970
Class: Genetic Information Processing > Translation
